Nitrate reduction (denitrification) in Rugamonas fusca

Class: Nitrogen metabolism. Proteins placed by automatic annotation (unreviewed entries).

Sub-pathway: dinitrogen from nitrate
Step 2 of 4: nitrite reductase (NO-forming) (EC 1.7.2.1). Genes: nirK (H3H36_01005, A0A7W2EE14)
  nitric oxide + Fe(III)-[cytochrome c] + H2O = Fe(II)-[cytochrome c] + nitrite + 2 H(+) [RHEA:15233]
